KDO(2)-lipid A biosynthesis in Zavarzinia aquatilis

Class: Glycolipid biosynthesis. Proteins placed by automatic annotation (unreviewed entries).

Other members. Genes: acpP (DKG74_11160, A0A317E8R1)
